Pathway: Vitamin B6 metabolism - Natronosalvus halobius
KEGG pathway halv00750
Organism: Natronosalvus halobius (Prokaryotes > Archaea > Methanobacteriota > Natronosalvus)
Derived from the reference map by orthology, which does not show that the pathway is active here.
Class: Metabolism > Metabolism of cofactors and vitamins

Reactions:
- D-Ribose 5-phosphate + D-Glyceraldehyde 3-phosphate + L-Glutamine => Pyridoxal phosphate. D-Ribose 5-phosphate + D-Glyceraldehyde 3-phosphate + L-Glutamine <=> Pyridoxal phosphate + L-Glutamate + 3 H2O + Orthophosphate (R10089, EC 4.3.3.6). Catalysed by pyridoxal 5'-phosphate synthase pdxS subunit: pdxS (NGM15_14195); pyridoxal 5'-phosphate synthase pdxT subunit: pdxT (NGM15_10660).
- O-Phospho-4-hydroxy-L-threonine => 4-Hydroxy-L-threonine. O-Phospho-4-hydroxy-L-threonine + H2O <=> 4-Hydroxy-L-threonine + Orthophosphate (R05086, EC 4.2.3.1). Catalysed by threonine synthase: NGM15_09155, thrC (NGM15_11405), NGM15_11775, thrC (NGM15_16050).

Modules complete in this genome:
- Pyridoxal phosphate biosynthesis, R5P + glyceraldehyde-3P + glutamine => pyridoxal-P (M00916)
